Organism: Panicum hallii
Source: MapMan bin assignment (PLAZA 5.0)

Genes assigned to this bin (3):
- Pahal.4G006800
- Pahal.9G617700
- Pahal.1G011100

MapMan bin: Redox homeostasis > enzymatic reactive oxygen scavenging > catalase
Identifier: 10.2.2
Parent bin: Redox homeostasis > enzymatic reactive oxygen scavenging
